Aminobenzoate degradation - Shewanella inventionis
KEGG pathway sinv00627
Organism: Shewanella inventionis (Prokaryotes > Bacteria > other Gammaproteobacteria > Shewanella)
Genes are placed on KEGG's reference pathway by orthology. The organism may not use every step.
Class: Metabolism > Xenobiotics biodegradation and metabolism

## Reactions
  Phenol => 4-Hydroxybenzoate. 4-Hydroxybenzoate <=> Phenol + CO2 (R01238, EC 4.1.1.61). Catalysed by flavin prenyltransferase: K8B83_20185.
  Benzamide => Benzoate. Benzamide + H2O <=> Benzoate + Ammonia (R05590, EC 3.5.1.4). Catalysed by amidase: K8B83_18615.
